Cytoskeleton organisation > microfilament network > myosin microfilament-based motor protein activities > myosin adaptor protein (MadA)
Davidia involucrata, MapMan bin assignment (PLAZA 5.0)

Identifier: 20.2.4.4
Parent bin: Cytoskeleton organisation > microfilament network > myosin microfilament-based motor protein activities

Genes assigned to this bin (8):
- Dinv28757
- Dinv34751
- Dinv12293
- Dinv02738
- Dinv25370
- Dinv30703
- Dinv32935
- Dinv16936
